Glycolysis in Tindallia californiensis

Class: Carbohydrate degradation. Proteins placed by automatic annotation (unreviewed entries).

Sub-pathway: D-glyceraldehyde 3-phosphate and glycerone phosphate from D-glucose
Step 2 of 4: glucose-6-phosphate isomerase (EC 5.3.1.9). Genes: pgi (SAMN05192546_102122, A0A1H3JUY3)
  alpha-D-glucose 6-phosphate = beta-D-fructose 6-phosphate [RHEA:11816]
Step 3 of 4: diphosphate--fructose-6-phosphate 1-phosphotransferase (EC 2.7.1.90). Genes: pfp (SAMN05192546_101258, A0A1H3ITR9)
  beta-D-fructose 6-phosphate + diphosphate = beta-D-fructose 1,6-bisphosphate + phosphate + H(+) [RHEA:13613]
Step 3 of 4: 6-phosphofructokinase (EC 2.7.1.11). Genes: pfkA (SAMN05192546_102178, A0A1H3K079)
  beta-D-fructose 6-phosphate + ATP = beta-D-fructose 1,6-bisphosphate + ADP + H(+) [RHEA:16109]

Sub-pathway: D-glyceraldehyde 3-phosphate from glycerone phosphate
Step 1 of 1: triose-phosphate isomerase (EC 5.3.1.1). Genes: tpiA (SAMN05192546_10157, A0A1H3I8E2)
  D-glyceraldehyde 3-phosphate = dihydroxyacetone phosphate [RHEA:18585]

Sub-pathway: pyruvate from D-glyceraldehyde 3-phosphate
Step 2 of 5: phosphoglycerate kinase (EC 2.7.2.3). Genes: pgk (SAMN05192546_10158, A0A1H3I8I6)
  (2R)-3-phosphoglycerate + ATP = (2R)-3-phospho-glyceroyl phosphate + ADP [RHEA:14801]
Step 3 of 5: phosphoglycerate mutase (2,3-diphosphoglycerate-dependent) (EC 5.4.2.11); phosphoglycerate mutase (2,3-diphosphoglycerate-independent) (EC 5.4.2.12). Genes: gpmI (SAMN05192546_10156, A0A1H3I9T6)
  (2R)-2-phosphoglycerate = (2R)-3-phosphoglycerate [RHEA:15901]
Step 4 of 5: phosphopyruvate hydratase (EC 4.2.1.11). Genes: eno (SAMN05192546_10155, A0A1H3I8L6)
  (2R)-2-phosphoglycerate = phosphoenolpyruvate + H2O [RHEA:10164]
Step 5 of 5: pyruvate kinase (EC 2.7.1.40). Genes: SAMN05192546_102177 (A0A1H3K1V6)
  pyruvate + ATP = phosphoenolpyruvate + ADP + H(+) [RHEA:18157]

Not placed at a step:
Other members. Genes: SAMN05192546_103305 (A0A1H3LP90)
